L-isoleucine biosynthesis in Helicobacter canis NCTC 12740

Class: Amino-acid biosynthesis. Proteins placed by automatic annotation (unreviewed entries).

Sub-pathway: L-isoleucine from 2-oxobutanoate
Step 1 of 4: acetolactate synthase (EC 2.2.1.6). Genes: HMPREF2087_01593 (V8CF78), HMPREF2087_01592 (V8CG86)
  2 pyruvate + H(+) = (2S)-2-acetolactate + CO2 [RHEA:25249]
Step 2 of 4: ketol-acid reductoisomerase (NADP(+)) (EC 1.1.1.86); ketol-acid reductoisomerase [NAD(P)(+)] (EC 1.1.1.383). Genes: ilvC (HMPREF2087_00129, V8CKD8)
  (2R)-2,3-dihydroxy-3-methylbutanoate + NADP(+) = (2S)-2-acetolactate + NADPH + H(+) [RHEA:22068]
  (2R,3R)-2,3-dihydroxy-3-methylpentanoate + NADP(+) = (S)-2-ethyl-2-hydroxy-3-oxobutanoate + NADPH + H(+) [RHEA:13493]
Step 3 of 4: dihydroxy-acid dehydratase (EC 4.2.1.9). Genes: ilvD (HMPREF2087_01500, V8CEZ3)
  (2R)-2,3-dihydroxy-3-methylbutanoate = 3-methyl-2-oxobutanoate + H2O [RHEA:24809]
  (2R,3R)-2,3-dihydroxy-3-methylpentanoate = (S)-3-methyl-2-oxopentanoate + H2O [RHEA:27694]
Step 4 of 4: branched-chain-amino-acid transaminase (EC 2.6.1.42). Genes: ilvE (HMPREF2087_00470, V8CKE4)
  L-isoleucine + 2-oxoglutarate = (S)-3-methyl-2-oxopentanoate + L-glutamate [RHEA:24801]
  L-valine + 2-oxoglutarate = 3-methyl-2-oxobutanoate + L-glutamate [RHEA:24813]
  L-leucine + 2-oxoglutarate = 4-methyl-2-oxopentanoate + L-glutamate [RHEA:18321]
